# Porphyrin metabolism - Solitalea lacus
KEGG pathway slas00860
Organism: Solitalea lacus (Prokaryotes > Bacteria > Bacteroidota > Solitalea)
Derived from the reference map by orthology, which does not show that the pathway is active here.
Class: Metabolism > Metabolism of cofactors and vitamins

Porphyrins are a group of chemical compounds with the backbone ring structure consisting of four linked pyrrole units. Metal complexes of porphyrins, as well as those of corrinoids with the one-carbon shorter ring structure, play important biological roles. They include iron-containing heme, magnesium-containing chlorophyll, nickel-containing coenzyme F430 and cobalt-containing cobamide (such as vitamin B12 coenzyme) as shown in this map.

Heme biosynthesis, plants and bacteria, glutamate => heme (module M00121, complete in this genome):
Step 1: L-Glutamate => L-Glutamyl-tRNA(Glu). tRNA(Glu) + L-Glutamate + ATP <=> L-Glutamyl-tRNA(Glu) + Diphosphate + AMP (R05578, EC 6.1.1.17). Catalysed by glutamyl-tRNA synthetase: gltX (L2B55_02385).
Step 2: L-Glutamyl-tRNA(Glu) => (S)-4-Amino-5-oxopentanoate. L-Glutamyl-tRNA(Glu) + NADPH + H+ <=> (S)-4-Amino-5-oxopentanoate + tRNA(Glu) + NADP+ (R04109, EC 1.2.1.70). Catalysed by glutamyl-tRNA reductase: hemA (L2B55_15430).
Step 3: (S)-4-Amino-5-oxopentanoate => 5-Aminolevulinate. 5-Aminolevulinate <=> (S)-4-Amino-5-oxopentanoate (R02272, EC 5.4.3.8). Catalysed by glutamate-1-semialdehyde 2,1-aminomutase: hemL (L2B55_15415).
Step 4: 5-Aminolevulinate => Porphobilinogen. 2 5-Aminolevulinate <=> Porphobilinogen + 2 H2O (R00036, EC 4.2.1.24). Catalysed by porphobilinogen synthase: hemB (L2B55_15420).
Step 5: Porphobilinogen => Hydroxymethylbilane. 4 Porphobilinogen + H2O <=> Hydroxymethylbilane + 4 Ammonia (R00084, EC 2.5.1.61). Catalysed by hydroxymethylbilane synthase: hemC (L2B55_15425).
Step 6: Hydroxymethylbilane => Uroporphyrinogen III. Hydroxymethylbilane <=> Uroporphyrinogen III + H2O (R03165, EC 4.2.1.75). Catalysed by uroporphyrinogen-III synthase: L2B55_17775.
Step 7: Uroporphyrinogen III => Coproporphyrinogen III. Uroporphyrinogen III <=> Coproporphyrinogen III + 4 CO2 (R03197, EC 4.1.1.37). Catalysed by uroporphyrinogen decarboxylase: hemE (L2B55_15400).
Step 8: Coproporphyrinogen III => Protoporphyrinogen IX. Coproporphyrinogen III + Oxygen <=> Protoporphyrinogen IX + 2 CO2 + 2 H2O (R03220, EC 1.3.3.3). Catalysed by coproporphyrinogen III oxidase: hemF (L2B55_12430). Alternatively: Coproporphyrinogen III + 2 S-Adenosyl-L-methionine <=> Protoporphyrinogen IX + 2 CO2 + 2 L-Methionine + 2 5'-Deoxyadenosine (R06895, EC 1.3.98.3). Catalysed by oxygen-independent coproporphyrinogen III oxidase: hemN (L2B55_04165).
Step 9: Protoporphyrinogen IX => Protoporphyrin. Protoporphyrinogen IX + 3 Acceptor <=> Protoporphyrin + 3 Reduced acceptor (R12605, EC 1.3.99.-). Catalysed by protoporphyrinogen IX oxidase: L2B55_15395.
Step 10: Protoporphyrin => Heme. Protoporphyrin + Fe2+ <=> Heme + 2 H+ (R00310, EC 4.98.1.1). Catalysed by protoporphyrin/coproporphyrin ferrochelatase: hemH (L2B55_04400).

Cobalamin biosynthesis, cobyrinate a,c-diamide => cobalamin (module M00122, partly present):
Step 1: Cob(II)yrinate a,c diamide => Adenosyl cobyrinate a,c diamide. 2 ATP + 2 Cob(II)yrinate a,c diamide + [Reduced NADPH---hemoprotein reductase] <=> 2 Triphosphate + 2 Adenosyl cobyrinate a,c diamide + [Oxidized NADPH---hemoprotein reductase] (R12184, EC 2.5.1.17). Catalysed by cob(I)alamin adenosyltransferase: L2B55_10185.
Step 2: Adenosyl cobyrinate a,c diamide => Adenosyl cobyrinate hexaamide. Reaction R05225. No gene is listed for this step.
Step 3: Adenosyl cobyrinate hexaamide => Adenosyl cobinamide. Reaction R07302. No gene is listed for this step.
Step 4: Adenosyl cobinamide => Adenosyl cobinamide phosphate. Adenosyl cobinamide + ATP <=> Adenosyl cobinamide phosphate + ADP (R05221, EC 2.7.1.156). Catalysed by adenosylcobinamide kinase / adenosylcobinamide-phosphate guanylyltransferase: L2B55_12140. Alternatively: Adenosyl cobinamide + GTP <=> Adenosyl cobinamide phosphate + GDP (R06558, EC 2.7.1.156). Catalysed by adenosylcobinamide kinase / adenosylcobinamide-phosphate guanylyltransferase: L2B55_12140.
Step 5: Adenosyl cobinamide phosphate => Adenosine-GDP-cobinamide. Adenosyl cobinamide phosphate + GTP <=> Adenosine-GDP-cobinamide + Diphosphate (R05222, EC 2.7.7.62). Catalysed by adenosylcobinamide kinase / adenosylcobinamide-phosphate guanylyltransferase: L2B55_12140.
Step 6: New starting compound: Dimethylbenzimidazole => N1-(5-Phospho-alpha-D-ribosyl)-5,6-dimethylbenzimidazole. Nicotinate D-ribonucleotide + Dimethylbenzimidazole <=> Nicotinate + N1-(5-Phospho-alpha-D-ribosyl)-5,6-dimethylbenzimidazole + H+ (R04148, EC 2.4.2.21). Catalysed by nicotinate-nucleotide--dimethylbenzimidazole phosphoribosyltransferase: cobT (L2B55_12150).
Step 7: N1-(5-Phospho-alpha-D-ribosyl)-5,6-dimethylbenzimidazole => alpha-Ribazole. N1-(5-Phospho-alpha-D-ribosyl)-5,6-dimethylbenzimidazole + H2O <=> alpha-Ribazole + Orthophosphate (R04594, EC 3.1.3.73). Catalysed by alpha-ribazole phosphatase: cobC (L2B55_12160).
Step 8: Adenosine-GDP-cobinamide + alpha-Ribazole => Cobamide coenzyme. Cobamide coenzyme + GMP <=> Adenosine-GDP-cobinamide + alpha-Ribazole (R05223, EC 2.7.8.26). Catalysed by adenosylcobinamide-GDP ribazoletransferase: L2B55_12155.

Further reactions:
  Uroporphyrinogen III => Precorrin 2. 2 S-Adenosyl-L-methionine + Uroporphyrinogen III <=> 2 S-Adenosyl-L-homocysteine + Precorrin 2 (R03194, EC 2.1.1.107). Catalysed by uroporphyrin-III C-methyltransferase: cobA (L2B55_12730).
  Coproporphyrin III => Fe-coproporphyrin III. Fe-coproporphyrin III + 2 H+ <=> Coproporphyrin III + Fe2+ (R11329, EC 4.99.1.9). Catalysed by protoporphyrin/coproporphyrin ferrochelatase: hemH.
  Cob(I)yrinate a,c diamide => Adenosyl cobyrinate a,c diamide. Cob(I)yrinate a,c diamide + ATP <=> Adenosyl cobyrinate a,c diamide + Triphosphate (R05220, EC 2.5.1.17). Catalysed by cob(I)alamin adenosyltransferase: L2B55_10185.
  Uroporphyrinogen I => Coproporphyrinogen I. Uroporphyrinogen I <=> Coproporphyrinogen I + 4 CO2 (R04972, EC 4.1.1.37). Catalysed by uroporphyrinogen decarboxylase: hemE.
  Protoporphyrin => Magnesium protoporphyrin. ATP + Protoporphyrin + Magnesium cation + H2O <=> ADP + Orthophosphate + Magnesium protoporphyrin + 2 H+ (R03877, EC 6.6.1.1). Catalysed by magnesium chelatase subunit I: L2B55_17885.
  Heme => Heme O. Heme + H2O + trans,trans-Farnesyl diphosphate <=> Heme O + Diphosphate (R07411, EC 2.5.1.141). Catalysed by heme o synthase: cyoE (L2B55_18005).
  Heme O => Heme A. Heme O + H2O + 2 Acceptor <=> Heme A + 2 Reduced acceptor (R07412, EC 1.17.99.9). Catalysed by heme a synthase: L2B55_18010.
  Cob(I)alamin => Cobamide coenzyme. ATP + Cob(I)alamin <=> Triphosphate + Cobamide coenzyme (R01492, EC 2.5.1.17). Catalysed by cob(I)alamin adenosyltransferase: L2B55_10185.
  Cobinamide => Adenosyl cobinamide. ATP + Cobinamide <=> Triphosphate + Adenosyl cobinamide (R07268, EC 2.5.1.17). Catalysed by cob(I)alamin adenosyltransferase: L2B55_10185.

Modules complete in this genome:
  Heme biosynthesis, plants and bacteria, glutamate => heme (M00121)
